Pathway: Purine metabolism - Termitidicoccus mucosus
KEGG pathway tmv00230
Organism: Termitidicoccus mucosus (Prokaryotes > Bacteria > Verrucomicrobiota > Termitidicoccus)
Projected from a reference pathway through KEGG orthologs, so not all of it need apply to this organism.
Class: Metabolism > Nucleotide metabolism

[Guanine ribonucleotide biosynthesis, IMP => GDP,GTP (module M00050, complete in this genome)]
Step 1: IMP => Xanthosine 5'-phosphate. IMP + NAD+ + H2O <=> Xanthosine 5'-phosphate + NADH + H+ (R01130, EC 1.1.1.205). Catalysed by IMP dehydrogenase: OH491_07905.
Step 2: Xanthosine 5'-phosphate => GMP. ATP + Xanthosine 5'-phosphate + Ammonia <=> AMP + Diphosphate + GMP (R01230, EC 6.3.5.2). Catalysed by GMP synthase (glutamine-hydrolysing): OH491_12995, guaA (OH491_26015). Alternatively: ATP + Xanthosine 5'-phosphate + L-Glutamine + H2O <=> AMP + Diphosphate + GMP + L-Glutamate (R01231, EC 6.3.5.2). Catalysed by GMP synthase (glutamine-hydrolysing): OH491_12995, guaA.
Step 3: GMP <=> GDP. ATP + GMP <=> ADP + GDP (R00332, EC 2.7.4.8). Catalysed by guanylate kinase: OH491_12805.
Step 4: GDP <=> GTP. ATP + GDP <=> ADP + GTP (R00330, EC 2.7.4.6). Catalysed by nucleoside-diphosphate kinase: ndk (OH491_10690).

[Adenine ribonucleotide biosynthesis, IMP => ADP,ATP (module M00049, complete in this genome)]
Step 1: IMP => N6-(1,2-Dicarboxyethyl)-AMP. GTP + IMP + L-Aspartate <=> GDP + Orthophosphate + N6-(1,2-Dicarboxyethyl)-AMP (R01135, EC 6.3.4.4). Catalysed by adenylosuccinate synthase: OH491_19975.
Step 2: N6-(1,2-Dicarboxyethyl)-AMP => AMP. N6-(1,2-Dicarboxyethyl)-AMP <=> Fumarate + AMP (R01083, EC 4.3.2.2). Catalysed by adenylosuccinate lyase: purB (OH491_14100).
Step 3: AMP <=> ADP. ATP + AMP <=> 2 ADP (R00127, EC 2.7.4.3). Catalysed by adenylate kinase: OH491_12610, OH491_18430.
Step 4: ADP <=> ATP. ATP + NDP <=> ADP + Nucleoside triphosphate (R00331, EC 2.7.4.6). Catalysed by nucleoside-diphosphate kinase: ndk.

[Deoxyribonucleotide biosynthesis, ADP/GDP/CDP/UDP => dATP/dGTP/dCTP/dUTP (module M00053, complete in this genome)]
Step 1: ADP => dADP. dADP + Thioredoxin disulfide + H2O <=> Thioredoxin + ADP (R02017, EC 1.17.4.1). Catalysed by ribonucleoside-diphosphate reductase alpha chain: OH491_26690; ribonucleoside-diphosphate reductase beta chain: OH491_26695.
Step 2: dADP <=> dATP. ATP + dADP <=> ADP + dATP (R01137, EC 2.7.4.6). Catalysed by nucleoside-diphosphate kinase: ndk.
Step 3: New starting compound: GDP => dGDP. dGDP + Thioredoxin disulfide + H2O <=> GDP + Thioredoxin (R02019, EC 1.17.4.1). Catalysed by ribonucleoside-diphosphate reductase alpha chain: OH491_26690; ribonucleoside-diphosphate reductase beta chain: OH491_26695.
Step 4: dGDP <=> dGTP. ATP + dGDP <=> ADP + dGTP (R01857, EC 2.7.4.6). Catalysed by nucleoside-diphosphate kinase: ndk.
Step 5: New starting compound: CDP => dCDP. dCDP + Thioredoxin disulfide + H2O <=> Thioredoxin + CDP (R02024, EC 1.17.4.1). Catalysed by ribonucleoside-diphosphate reductase alpha chain: OH491_26690; ribonucleoside-diphosphate reductase beta chain: OH491_26695.
Step 6: dCDP => dCTP. ATP + dCDP <=> ADP + dCTP (R02326, EC 2.7.4.6). Catalysed by nucleoside-diphosphate kinase: ndk.
Step 7: New starting compound: UDP => dUDP. dUDP + Thioredoxin disulfide + H2O <=> Thioredoxin + UDP (R02018, EC 1.17.4.1). Catalysed by ribonucleoside-diphosphate reductase alpha chain: OH491_26690; ribonucleoside-diphosphate reductase beta chain: OH491_26695.
Step 8: dUDP => dUTP. ATP + dUDP <=> ADP + dUTP (R02331, EC 2.7.4.6). Catalysed by nucleoside-diphosphate kinase: ndk.

[De novo purine biosynthesis, PRPP + glutamine => IMP (module M00048, partly present)]
Step 1: 5-Phospho-alpha-D-ribose 1-diphosphate + L-Glutamine => 5-Phosphoribosylamine. 5-Phosphoribosylamine + Diphosphate + L-Glutamate <=> L-Glutamine + 5-Phospho-alpha-D-ribose 1-diphosphate + H2O (R01072, EC 2.4.2.14). Catalysed by amidophosphoribosyltransferase: OH491_12840.
Step 2: 5-Phosphoribosylamine => 5'-Phosphoribosylglycinamide. ATP + 5-Phosphoribosylamine + Glycine <=> ADP + Orthophosphate + 5'-Phosphoribosylglycinamide (R04144, EC 6.3.4.13). Catalysed by phosphoribosylamine---glycine ligase: purD (OH491_17085).
Step 3: 5'-Phosphoribosylglycinamide => 5'-Phosphoribosyl-N-formylglycinamide. 10-Formyltetrahydrofolate + 5'-Phosphoribosylglycinamide <=> Tetrahydrofolate + 5'-Phosphoribosyl-N-formylglycinamide (R04325, EC 2.1.2.2). Catalysed by phosphoribosylglycinamide formyltransferase 1: purN (OH491_10675).
Step 4: 5'-Phosphoribosyl-N-formylglycinamide => 2-(Formamido)-N1-(5'-phosphoribosyl)acetamidine. ATP + 5'-Phosphoribosyl-N-formylglycinamide + L-Glutamine + H2O <=> ADP + Orthophosphate + 2-(Formamido)-N1-(5'-phosphoribosyl)acetamidine + L-Glutamate (R04463, EC 6.3.5.3). Catalysed by phosphoribosylformylglycinamidine synthase: purL (OH491_03065).
Step 5: 2-(Formamido)-N1-(5'-phosphoribosyl)acetamidine => Aminoimidazole ribotide. ATP + 2-(Formamido)-N1-(5'-phosphoribosyl)acetamidine <=> ADP + Orthophosphate + Aminoimidazole ribotide (R04208, EC 6.3.3.1). Catalysed by phosphoribosylformylglycinamidine cyclo-ligase: OH491_19695.
Step 6: Aminoimidazole ribotide => 5-Carboxyamino-1-(5-phospho-D-ribosyl)imidazole. Reaction R07404. No gene is listed for this step.
Step 7: 5-Carboxyamino-1-(5-phospho-D-ribosyl)imidazole <=> 1-(5-Phospho-D-ribosyl)-5-amino-4-imidazolecarboxylate (R07405, EC 5.4.99.18). Catalysed by 5-(carboxyamino)imidazole ribonucleotide mutase: purE (OH491_22545).
Step 8: 1-(5-Phospho-D-ribosyl)-5-amino-4-imidazolecarboxylate <=> 1-(5'-Phosphoribosyl)-5-amino-4-(N-succinocarboxamide)-imidazole. ATP + 1-(5-Phospho-D-ribosyl)-5-amino-4-imidazolecarboxylate + L-Aspartate <=> ADP + Orthophosphate + 1-(5'-Phosphoribosyl)-5-amino-4-(N-succinocarboxamide)-imidazole (R04591, EC 6.3.2.6). Catalysed by phosphoribosylaminoimidazole-succinocarboxamide synthase: OH491_12730.
Step 9: 1-(5'-Phosphoribosyl)-5-amino-4-(N-succinocarboxamide)-imidazole <=> 1-(5'-Phosphoribosyl)-5-amino-4-imidazolecarboxamide. 1-(5'-Phosphoribosyl)-5-amino-4-(N-succinocarboxamide)-imidazole <=> Fumarate + 1-(5'-Phosphoribosyl)-5-amino-4-imidazolecarboxamide (R04559, EC 4.3.2.2). Catalysed by adenylosuccinate lyase: purB.
Step 10: 1-(5'-Phosphoribosyl)-5-amino-4-imidazolecarboxamide => 1-(5'-Phosphoribosyl)-5-formamido-4-imidazolecarboxamide. 10-Formyltetrahydrofolate + 1-(5'-Phosphoribosyl)-5-amino-4-imidazolecarboxamide <=> Tetrahydrofolate + 1-(5'-Phosphoribosyl)-5-formamido-4-imidazolecarboxamide (R04560, EC 2.1.2.3). Catalysed by phosphoribosylaminoimidazolecarboxamide formyltransferase / IMP cyclohydrolase: purH (OH491_02810).
Step 11: 1-(5'-Phosphoribosyl)-5-formamido-4-imidazolecarboxamide <=> IMP. IMP + H2O <=> 1-(5'-Phosphoribosyl)-5-formamido-4-imidazolecarboxamide (R01127, EC 3.5.4.10). Catalysed by phosphoribosylaminoimidazolecarboxamide formyltransferase / IMP cyclohydrolase: purH.

[Guanine ribonucleotide degradation, GMP => Urate (module M00959, partly present)]
Step 1: GMP => Guanosine. GMP + H2O <=> Guanosine + Orthophosphate (R01227, EC 3.1.3.5). Catalysed by 5'-nucleotidase: OH491_01695; 5'/3'-nucleotidase: surE (OH491_17075).
Step 2: Guanosine <=> Guanine. Guanosine + Orthophosphate <=> Guanine + alpha-D-Ribose 1-phosphate (R02147, EC 2.4.2.1). Catalysed by purine/pyrimidine-nucleoside phosphorylase: OH491_09765.
Step 3: Guanine => Xanthine. Reaction R01676. No gene is listed for this step.
Step 4: Xanthine => Urate. Reaction R02103 or R02107. No gene is listed for this step.

[Further reactions]
* IMP => Inosine. IMP + H2O <=> Inosine + Orthophosphate (R01126, EC 3.1.3.5). Catalysed by 5'-nucleotidase: OH491_01695; 5'/3'-nucleotidase: surE.
* AMP => Adenosine. AMP + H2O <=> Adenosine + Orthophosphate (R00183, EC 3.1.3.5). Catalysed by 5'-nucleotidase: OH491_01695; 5'/3'-nucleotidase: surE.
* Inosine <=> Hypoxanthine. Inosine + Orthophosphate <=> Hypoxanthine + alpha-D-Ribose 1-phosphate (R01863, EC 2.4.2.1). Catalysed by purine/pyrimidine-nucleoside phosphorylase: OH491_09765.
* D-Ribose 5-phosphate => 5-Phospho-alpha-D-ribose 1-diphosphate. ATP + D-Ribose 5-phosphate <=> AMP + 5-Phospho-alpha-D-ribose 1-diphosphate (R01049, EC 2.7.6.1). Catalysed by ribose-phosphate pyrophosphokinase: OH491_23425.
* 1-(5'-Phosphoribosyl)-5-amino-4-imidazolecarboxamide <=> 5-Amino-4-imidazolecarboxyamide. 1-(5'-Phosphoribosyl)-5-amino-4-imidazolecarboxamide + Diphosphate <=> 5-Amino-4-imidazolecarboxyamide + 5-Phospho-alpha-D-ribose 1-diphosphate (R04378, EC 2.4.2.7). Catalysed by adenine phosphoribosyltransferase: OH491_15745.
* AMP => Adenine. AMP + H2O <=> Adenine + D-Ribose 5-phosphate (R00182, EC 3.2.2.4). Catalysed by AMP nucleosidase: OH491_07000.
* Adenine => Hypoxanthine. Adenine + H2O <=> Hypoxanthine + Ammonia (R01244, EC 3.5.4.2). Catalysed by adenine deaminase: OH491_07485.
* Hypoxanthine => IMP. IMP + Diphosphate <=> Hypoxanthine + 5-Phospho-alpha-D-ribose 1-diphosphate (R01132, EC 2.4.2.8). Catalysed by hypoxanthine phosphoribosyltransferase: hpt (OH491_23475).
* dAMP <=> dADP. ATP + dAMP <=> ADP + dADP (R01547, EC 2.7.4.3). Catalysed by adenylate kinase: OH491_12610, OH491_18430.
* dAMP <=> Deoxyadenosine. dAMP + H2O <=> Deoxyadenosine + Orthophosphate (R02088, EC 3.1.3.5). Catalysed by 5'-nucleotidase: OH491_01695; 5'/3'-nucleotidase: surE.
* AMP <=> Adenine. AMP + Diphosphate <=> Adenine + 5-Phospho-alpha-D-ribose 1-diphosphate (R00190, EC 2.4.2.7). Catalysed by adenine phosphoribosyltransferase: OH491_15745.
* Adenosine <=> Adenine. Adenosine + Orthophosphate <=> Adenine + alpha-D-Ribose 1-phosphate (R01561, EC 2.4.2.1). Catalysed by purine/pyrimidine-nucleoside phosphorylase: OH491_09765.
* Xanthine => Xanthosine 5'-phosphate. Xanthosine 5'-phosphate + Diphosphate <=> Xanthine + 5-Phospho-alpha-D-ribose 1-diphosphate (R02142, EC 2.4.2.8). Catalysed by hypoxanthine phosphoribosyltransferase: hpt.
* Xanthosine 5'-phosphate => Xanthosine. Xanthosine 5'-phosphate + H2O <=> Xanthosine + Orthophosphate (R02719, EC 3.1.3.5). Catalysed by 5'-nucleotidase: OH491_01695; 5'/3'-nucleotidase: surE.
* Xanthosine <=> Xanthine. Xanthosine + Orthophosphate <=> Xanthine + alpha-D-Ribose 1-phosphate (R02297, EC 2.4.2.1). Catalysed by purine/pyrimidine-nucleoside phosphorylase: OH491_09765.
* ADP => P1,P4-Bis(5'-adenosyl)tetraphosphate. ADP + ATP <=> Orthophosphate + P1,P4-Bis(5'-adenosyl)tetraphosphate (R00126, EC 2.7.7.53). Catalysed by ATP adenylyltransferase: OH491_14370.
* ATP => 3',5'-Cyclic AMP. ATP <=> 3',5'-Cyclic AMP + Diphosphate (R00089, EC 4.6.1.1). Catalysed by adenylate cyclase: OH491_07920, OH491_13380.
* ATP => dATP. ATP + Formate <=> dATP + CO2 + H2O (R11634, EC 1.1.98.6). Catalysed by ribonucleoside-triphosphate reductase (formate): OH491_18220.
* Guanine => GMP. GMP + Diphosphate <=> Guanine + 5-Phospho-alpha-D-ribose 1-diphosphate (R01229, EC 2.4.2.8). Catalysed by hypoxanthine phosphoribosyltransferase: hpt.
* dGTP => dGMP. dGTP + H2O <=> dGMP + Diphosphate (R01855, EC 3.6.1.-). Catalysed by XTP/dITP diphosphohydrolase: OH491_01025.
* dGMP <=> Deoxyguanosine. dGMP + H2O <=> Deoxyguanosine + Orthophosphate (R01968, EC 3.1.3.5). Catalysed by 5'-nucleotidase: OH491_01695; 5'/3'-nucleotidase: surE.
* dGMP <=> dGDP. ATP + dGMP <=> ADP + dGDP (R02090, EC 2.7.4.8). Catalysed by guanylate kinase: OH491_12805.
* N6-Succino-2-amino-2'-deoxyadenylate => dZMP. N6-Succino-2-amino-2'-deoxyadenylate <=> dZMP + Fumarate (R12851, EC 4.3.2.2). Catalysed by adenylosuccinate lyase: purB.
* dZMP => dZDP. dZMP + ATP <=> dZDP + ADP (R12852, EC 2.7.4.8). Catalysed by guanylate kinase: OH491_12805.
* dZDP => dZTP. dZDP + ATP <=> dZTP + ADP (R12853, EC 2.7.4.6). Catalysed by nucleoside-diphosphate kinase: ndk.
* dGTP => Deoxyguanosine. dGTP + H2O <=> Deoxyguanosine + Triphosphate (R01856, EC 3.1.5.1). Catalysed by dGTPase: dgt (OH491_10755).
* Guanosine 3'-diphosphate 5'-triphosphate <=> Guanosine 3',5'-bis(diphosphate). Guanosine 3'-diphosphate 5'-triphosphate + H2O <=> Guanosine 3',5'-bis(diphosphate) + Orthophosphate (R03409, EC 3.6.1.11, 3.6.1.40). Catalysed by exopolyphosphatase / guanosine-5'-triphosphate,3'-diphosphate pyrophosphatase: OH491_00500.
* GTP => 3',5'-Cyclic GMP. GTP <=> 3',5'-Cyclic GMP + Diphosphate (R00434, EC 4.6.1.1). Catalysed by adenylate cyclase: OH491_07920, OH491_13380.
* GTP => dGTP. GTP + Formate <=> dGTP + CO2 + H2O (R11633, EC 1.1.98.6). Catalysed by ribonucleoside-triphosphate reductase (formate): OH491_18220.
* IDP <=> ITP. ATP + IDP <=> ADP + ITP (R00722, EC 2.7.4.6). Catalysed by nucleoside-diphosphate kinase: ndk.
* ITP => IMP. ITP + H2O <=> IMP + Diphosphate (R00720, EC 3.6.1.66). Catalysed by XTP/dITP diphosphohydrolase: OH491_01025.
* alpha-D-Ribose 1-phosphate <=> D-Ribose 5-phosphate (R01057, EC 5.4.2.2). Catalysed by phosphoglucomutase: OH491_05510.
* XTP => Xanthosine 5'-phosphate. XTP + H2O <=> Xanthosine 5'-phosphate + Diphosphate (R02720, EC 3.6.1.66). Catalysed by XTP/dITP diphosphohydrolase: OH491_01025.
* dIDP <=> dITP. ATP + dIDP <=> ADP + dITP (R03530, EC 2.7.4.6). Catalysed by nucleoside-diphosphate kinase: ndk.
* dITP => 2'-Deoxyinosine 5'-phosphate. dITP + H2O <=> 2'-Deoxyinosine 5'-phosphate + Diphosphate (R03531, EC 3.6.1.66). Catalysed by XTP/dITP diphosphohydrolase: OH491_01025.
* 2',3'-Cyclic AMP => 3'-AMP. 2',3'-Cyclic AMP + H2O <=> 3'-AMP (R03537, EC 3.1.4.16). Catalysed by 2',3'-cyclic-nucleotide 2'-phosphodiesterase / 3'-nucleotidase: OH491_02850; 2',3'-cyclic-nucleotide 2'-phosphodiesterase: OH491_02485.
* 3'-AMP => Adenosine. 3'-AMP + H2O <=> Adenosine + Orthophosphate (R01562, EC 3.1.3.6). Catalysed by 2',3'-cyclic-nucleotide 2'-phosphodiesterase / 3'-nucleotidase: OH491_02850; 5'/3'-nucleotidase: surE.
* 2',3'-Cyclic GMP => Guanosine 3'-phosphate. 2',3'-Cyclic GMP + H2O <=> Guanosine 3'-phosphate (R05135, EC 3.1.4.16). Catalysed by 2',3'-cyclic-nucleotide 2'-phosphodiesterase / 3'-nucleotidase: OH491_02850; 2',3'-cyclic-nucleotide 2'-phosphodiesterase: OH491_02485.
* Guanosine 3'-phosphate => Guanosine. Guanosine 3'-phosphate + H2O <=> Guanosine + Orthophosphate (R02148, EC 3.1.3.6). Catalysed by 2',3'-cyclic-nucleotide 2'-phosphodiesterase / 3'-nucleotidase: OH491_02850; 5'/3'-nucleotidase: surE.
* Sulfate => Adenylyl sulfate. ATP + Sulfate <=> Diphosphate + Adenylyl sulfate (R00529, EC 2.7.7.4). Catalysed by sulfate adenylyltransferase subunit 1: OH491_07705; sulfate adenylyltransferase subunit 2: cysD (OH491_07710).
* Adenylyl sulfate => 3'-Phosphoadenylyl sulfate. ATP + Adenylyl sulfate <=> ADP + 3'-Phosphoadenylyl sulfate (R00509, EC 2.7.1.25). Catalysed by adenylylsulfate kinase: cysC (OH491_07715).
* Adenylyl sulfate => P1,P4-Bis(5'-adenosyl)tetraphosphate. Adenylyl sulfate + ATP <=> Sulfate + P1,P4-Bis(5'-adenosyl)tetraphosphate (R01618, EC 2.7.7.53). Catalysed by ATP adenylyltransferase: OH491_14370.

[Modules complete in this genome]
* Adenine ribonucleotide biosynthesis, IMP => ADP,ATP (M00049)
* Guanine ribonucleotide biosynthesis, IMP => GDP,GTP (M00050)
* Deoxyribonucleotide biosynthesis, ADP/GDP/CDP/UDP => dATP/dGTP/dCTP/dUTP (M00053)
* PRPP biosynthesis, ribose-5P => PRPP (M00005)
